MapMan bin: Cell cycle organisation > DNA replication > preinitiation > MCM replicative DNA helicase complex > component MCM3
Species: Physcomitrium patens
Database: MapMan bin assignment (PLAZA 5.0)
Identifier: 13.2.1.2.2
Parent bin: Cell cycle organisation > DNA replication > preinitiation > MCM replicative DNA helicase complex

Genes assigned to this bin (1):
- LOC112273523 (DNA replication licensing factor MCM3 homolog 3)
